Lysine biosynthesis in Methanothermobacter thermautotrophicus str. Delta H
Subsystem of KBase model GCF_000008645.1, a genome-scale metabolic model of Methanothermobacter thermautotrophicus str. Delta H. It holds 7 reactions and 3 genes.
The model file names no subsystems; reactions are grouped by the subsystem or pathway that their identifiers have in BiGG, VMH, KEGG or MetaCyc, so a group may be only a fragment of its pathway.

reaction | equation | compartment | EC | gene rule | PMID
LL-2,6-Diaminoheptanedioate 2-epimerase | LL-2,6-Diaminopimelate <-> meso-2,6-Diaminopimelate | cytosol | 5.1.1.7 | dapF [MTH_RS06370] | -
meso-2,6-diaminoheptanedioate carboxy-lyase (L-lysine-forming) | H+ + meso-2,6-Diaminopimelate -> CO2 + L-Lysine | cytosol | 4.1.1.20 | lysA [MTH_RS06375] | -
UDP-N-acetylmuramoyl-L-alanyl-D-glutamate:(L)-meso-2,6-diaminoheptanedioate gamma-ligase (ADP-forming) | ATP + meso-2,6-Diaminopimelate + UDP-N-acetylmuramoyl-L-alanyl-D-glutamate -> ADP + Phosphate + H+ + UDP-N-acetylmuramoyl-L-alanyl-D-gamma-glutamyl-meso-2-6-diaminopimelate | cytosol | 6.3.2.13 | - | -
UDP-N-acetylmuramoyl-L-alanyl-D-glutamyl-meso-2,6-diaminoheptanedioate:D-alanyl-D-alanine ligase(ADP-forming) | ATP + Ala-Ala + UDP-N-acetylmuramoyl-L-alanyl-D-gamma-glutamyl-meso-2-6-diaminopimelate -> ADP + Phosphate + H+ + UDP-N-acetylmuramoyl-L-alanyl-D-glutamyl-6-carboxy-L-lysyl-D-alanyl- D-alanine | cytosol | 6.3.2.10, 6.3.2.15 | - | -
rxn03012 | L-2-Amino-6-oxopimelate -> H2O + H+ + tetrahydrodipicolinate | cytosol | 3.5.99.- | - | -
LL-2,6-diaminoheptanedioate:2-oxoglutarate aminotransferase | 2-Oxoglutarate + LL-2,6-Diaminopimelate <-> H2O + L-Glutamate + H+ + tetrahydrodipicolinate | cytosol | 2.6.1.83 | MTH_RS00260 | -
2,3,4,5-Tetrahydrodipicolinate:NADP+ oxidoreductase | NADPH + H+ + Dihydrodipicolinate -> NADP + tetrahydrodipicolinate | cytosol | 1.3.1.26 | - | -

Genes: dapF, lysA, MTH_RS00260